UDP-N-acetyl-alpha-D-glucosamine biosynthesis in Arthrobacter echini

Class: Nucleotide-sugar biosynthesis. Proteins placed by automatic annotation (unreviewed entries).

Sub-pathway: UDP-N-acetyl-alpha-D-glucosamine from N-acetyl-alpha-D-glucosamine 1-phosphate
Step 1 of 1: UDP-N-acetylglucosamine diphosphorylase (EC 2.7.7.23); glucosamine-1-phosphate N-acetyltransferase (EC 2.3.1.157). Genes: glmU (E8P82_03205, A0A4S5E866), glmU (FQ377_08275, A0A5D0XR66)
  N-acetyl-alpha-D-glucosamine 1-phosphate + UTP + H(+) = UDP-N-acetyl-alpha-D-glucosamine + diphosphate [RHEA:13509]
  alpha-D-glucosamine 1-phosphate + acetyl-CoA = N-acetyl-alpha-D-glucosamine 1-phosphate + CoA + H(+) [RHEA:13725]
